mevalonate pathway IV (archaea) in Globisporangium ultimum
Subsystem of 16bestgem Pythium ultimum, a genome-scale metabolic model of Globisporangium ultimum. It holds 5 reactions and 18 genes.

1. (R)-Mevalonate:NADP+ oxidoreductase (CoA acylating) (1.1.1.34-RXN)
   2 NADP+ + CoA + (R)-mevalonate <-> 2 H+ + 2 NADPH + (S)-3-hydroxy-3-methylglutaryl-CoA  (cytosol)
   Genes: PYU1_T009556

2. (S)-3-Hydroxy-3-methylglutaryl-CoA acetoacetyl-CoA-lyase (HYDROXYMETHYLGLUTARYL-COA-SYNTHASE-RXN)
   acetoacetyl-CoA + H2O + acetyl-CoA <-> H+ + CoA + (S)-3-hydroxy-3-methylglutaryl-CoA  (cytosol)
   Genes: (PYU1_T004796) or (PYU1_T011264) or (PYU1_T004537) or (PYU1_T009556)

3. Acetyl-CoA:acetyl-CoA C-acetyltransferase (ACETYL-COA-ACETYLTRANSFER-RXN)
   2 acetyl-CoA <-> acetoacetyl-CoA + CoA  (cytosol)
   Genes: (PYU1_T013722) or (PYU1_T011370) or (PYU1_T005713 and PYU1_T012991) or (PYU1_T011174) or (PYU1_T014816) or (PYU1_T012585) or (PYU1_T012991) or (PYU1_T005713) or (PYU1_T014179) or (PYU1_T004326)

4. Isopentenyl-diphosphate delta3-delta2-isomerase (IPPISOM-RXN)
   3-methylbut-3-en-1-yl diphosphate <-> prenyl diphosphate  (cytosol)
   Genes: (PYU1_T000443) or (PYU1_T013235)

5. ATP:(R)-mevalonate 5-phosphotransferase (MEVALONATE-KINASE-RXN)
   (R)-mevalonate + ATP <-> H+ + (R)-5-phosphomevalonate + ADP  (cytosol)
   Genes: (PYU1_T003315) or (PYU1_T011656) or (PYU1_T009745)

Genes: PYU1_T009556, PYU1_T013722, PYU1_T011370, PYU1_T005713, PYU1_T012991, PYU1_T011174, PYU1_T014816, PYU1_T012585, PYU1_T014179, PYU1_T004326, PYU1_T004796, PYU1_T011264, PYU1_T004537, PYU1_T000443, PYU1_T013235, PYU1_T003315, PYU1_T011656, PYU1_T009745